FAD biosynthesis in [Anoxybacillus] calidus

Class: Cofactor biosynthesis. Proteins placed by automatic annotation (unreviewed entries).

Sub-pathway: FAD from FMN
Step 1 of 1: FAD synthase (EC 2.7.7.2); riboflavin kinase (EC 2.7.1.26). Genes: HNQ85_001120 (A0A7W0BUU6)
  FMN + ATP + H(+) = FAD + diphosphate [RHEA:17237]
  riboflavin + ATP = FMN + ADP + H(+) [RHEA:14357]
